Organism: Cucumis sativus
Source: MapMan bin assignment (MapMan store resource 536)

Transporter (1):
csav3_4g007160

MapMan bin: Phytohormone action > cytokinin > transport
Identifier: 11.4.4
Parent bin: Phytohormone action > cytokinin
Child terms with annotated genes: Phytohormone action > cytokinin > transport > cytokinin transporter (ABCG14) (1)
